Target: Zc3h15
Organism: Mus musculus (translated from human by orthology)
Identifier: Q3TIV5
Protein name: Zinc finger CCCH domain-containing protein 15

Regulation collected from pathway and interaction resources:
1. Ar (Androgen receptor) regulates transcription of Zc3h15 [HTRIdb; PMID 20610535]
2. E2f4 (Transcription factor E2F4) regulates transcription of Zc3h15 [HTRIdb; PMID 17531812]
3. Binding partners, no direction known: Drg1 [HINT, HuRI, IntAct; PMID 33961781, 35271311, 21516116, 25416956, 32296183]